Pathway: Porphyrin metabolism - Gleimia europaea
KEGG pathway geu00860
Organism: Gleimia europaea (Prokaryotes > Bacteria > Actinomycetota > Gleimia)
Derived from the reference map by orthology, which does not show that the pathway is active here.
Class: Metabolism > Metabolism of cofactors and vitamins

Reactions:
- L-Glutamate => L-Glutamyl-tRNA(Glu). tRNA(Glu) + L-Glutamate + ATP <=> L-Glutamyl-tRNA(Glu) + Diphosphate + AMP (R05578, EC 6.1.1.17). Catalysed by glutamyl-tRNA synthetase: gluQRS (CJ185_000520), gltX (CJ185_002675).
- Protoporphyrinogen IX => Protoporphyrin. Protoporphyrinogen IX + 3 Quinone <=> Protoporphyrin + 3 Hydroquinone (R09489, EC 1.3.5.3). Catalysed by menaquinone-dependent protoporphyrinogen oxidase: CJ185_003315.
- Protoporphyrin => Heme. Protoporphyrin + Fe2+ <=> Heme + 2 H+ (R00310, EC 4.98.1.1). Catalysed by protoporphyrin/coproporphyrin ferrochelatase: hemH (CJ185_005515).
- Coproporphyrin III => Fe-coproporphyrin III. Fe-coproporphyrin III + 2 H+ <=> Coproporphyrin III + Fe2+ (R11329, EC 4.99.1.9). Catalysed by protoporphyrin/coproporphyrin ferrochelatase: hemH.
